Organism: Desulfomonile tiedjei DSM 6799, genome GCF_000266945.1 (Thermodesulfobacteriota); 1 of 18 orthologous groups of one pathway present.

- VirB4, Type IV secretion system ATPase VirB4 (COG3451): DESTI_RS30690 (WP_014809676.1, 676 aa)
Not found in this genome: VirB1 (COG6031), VirB2 (COG3838), VirB3 (COG3702), VirB5 (COG6032), VirB6 (COG3704), VirB7 (COG6033), VirB8 (COG3736), VirB9 (COG3504), VirB10 (COG2948), VirB11 (COG0630), VirD2 (COG3843), VirD4 (COG3505), VirJ (COG3946), TraF (COG4959), TrbD (COG5268), TrbF (COG3701), TrbL (COG3846)

Pathway or system: Type IV secretion system.
